Cell wall organisation > hemicellulose > xyloglucan > modification and degradation > xyloglucan O-acetyltransferase (AXY9)
Setaria viridis, MapMan bin assignment (PLAZA 5.0)

Identifier: 21.2.1.2.1
Parent bin: Cell wall organisation > hemicellulose > xyloglucan > modification and degradation

Genes assigned to this bin (1):
- LOC117838284 (protein ALTERED XYLOGLUCAN 9)
